Triacylglycerol biosynthesis in Aspergillus carbonarius ITEM 5010

Class: Glycerolipid metabolism. Proteins placed by automatic annotation (unreviewed entries).

Member: diacylglycerol O-acyltransferase (EC 2.3.1.20). Genes: ASPCADRAFT_52468 (A0A1R3RGR0)
  an acyl-CoA + a 1,2-diacyl-sn-glycerol = a triacyl-sn-glycerol + CoA [RHEA:10868]
